Organism: Citrus sinensis
Source: PlantRegMap (part 1 of 3)
Method: promoter scan with the factor's binding motif, no further support

Genes with the motif in their promoter (4169):
orange1.1g000024m.g, orange1.1g000041m.g, orange1.1g000067m.g, orange1.1g000099m.g, orange1.1g000115m.g, orange1.1g000120m.g, orange1.1g000138m.g, orange1.1g000165m.g, orange1.1g000174m.g, orange1.1g000187m.g, orange1.1g000210m.g, orange1.1g000224m.g, orange1.1g000228m.g, orange1.1g000237m.g, orange1.1g000247m.g, orange1.1g000248m.g, orange1.1g000266m.g, orange1.1g000279m.g, orange1.1g000286m.g, orange1.1g000291m.g, orange1.1g000298m.g, orange1.1g000304m.g, orange1.1g000310m.g, orange1.1g000351m.g, orange1.1g000379m.g,
orange1.1g000410m.g, orange1.1g000426m.g, orange1.1g000442m.g, orange1.1g000459m.g, orange1.1g000461m.g, orange1.1g000467m.g, orange1.1g000487m.g, orange1.1g000507m.g, orange1.1g000516m.g, orange1.1g000527m.g, orange1.1g000533m.g, orange1.1g000537m.g, orange1.1g000572m.g, orange1.1g000582m.g, orange1.1g000589m.g, orange1.1g000602m.g, orange1.1g000621m.g, orange1.1g000632m.g, orange1.1g000635m.g, orange1.1g000642m.g, orange1.1g000643m.g, orange1.1g000651m.g, orange1.1g000669m.g, orange1.1g000681m.g, orange1.1g000687m.g,
orange1.1g000731m.g, orange1.1g000754m.g, orange1.1g000772m.g, orange1.1g000780m.g, orange1.1g000789m.g, orange1.1g000803m.g, orange1.1g000818m.g, orange1.1g000824m.g, orange1.1g000827m.g, orange1.1g000828m.g, orange1.1g000833m.g, orange1.1g000848m.g, orange1.1g000858m.g, orange1.1g000870m.g, orange1.1g000884m.g, orange1.1g000889m.g, orange1.1g000897m.g, orange1.1g000909m.g, orange1.1g000912m.g, orange1.1g000926m.g, orange1.1g000928m.g, orange1.1g000943m.g, orange1.1g000944m.g, orange1.1g000982m.g, orange1.1g000986m.g,
orange1.1g000989m.g, orange1.1g001039m.g, orange1.1g001044m.g, orange1.1g001050m.g, orange1.1g001067m.g, orange1.1g001085m.g, orange1.1g001088m.g, orange1.1g001111m.g, orange1.1g001113m.g, orange1.1g001134m.g, orange1.1g001135m.g, orange1.1g001159m.g, orange1.1g001167m.g, orange1.1g001171m.g, orange1.1g001174m.g, orange1.1g001178m.g, orange1.1g001236m.g, orange1.1g001238m.g, orange1.1g001239m.g, orange1.1g001242m.g, orange1.1g001256m.g, orange1.1g001274m.g, orange1.1g001285m.g, orange1.1g001290m.g, orange1.1g001317m.g,
orange1.1g001323m.g, orange1.1g001332m.g, orange1.1g001359m.g, orange1.1g001365m.g, orange1.1g001373m.g, orange1.1g001374m.g, orange1.1g001375m.g, orange1.1g001390m.g, orange1.1g001397m.g, orange1.1g001412m.g, orange1.1g001425m.g, orange1.1g001429m.g, orange1.1g001432m.g, orange1.1g001450m.g, orange1.1g001457m.g, orange1.1g001458m.g, orange1.1g001468m.g, orange1.1g001503m.g, orange1.1g001506m.g, orange1.1g001536m.g, orange1.1g001544m.g, orange1.1g001566m.g, orange1.1g001570m.g, orange1.1g001602m.g, orange1.1g001612m.g,
orange1.1g001613m.g, orange1.1g001620m.g, orange1.1g001640m.g, orange1.1g001656m.g, orange1.1g001663m.g, orange1.1g001665m.g, orange1.1g001666m.g, orange1.1g001683m.g, orange1.1g001684m.g, orange1.1g001685m.g, orange1.1g001687m.g, orange1.1g001697m.g, orange1.1g001704m.g, orange1.1g001706m.g, orange1.1g001724m.g, orange1.1g001727m.g, orange1.1g001733m.g, orange1.1g001748m.g, orange1.1g001759m.g, orange1.1g001764m.g, orange1.1g001765m.g, orange1.1g001785m.g, orange1.1g001788m.g, orange1.1g001794m.g, orange1.1g001795m.g,
orange1.1g001796m.g, orange1.1g001805m.g, orange1.1g001820m.g, orange1.1g001822m.g, orange1.1g001826m.g, orange1.1g001835m.g, orange1.1g001838m.g, orange1.1g001844m.g, orange1.1g001846m.g, orange1.1g001847m.g, orange1.1g001852m.g, orange1.1g001858m.g, orange1.1g001859m.g, orange1.1g001860m.g, orange1.1g001872m.g, orange1.1g001882m.g, orange1.1g001895m.g, orange1.1g001922m.g, orange1.1g001952m.g, orange1.1g001954m.g, orange1.1g001962m.g, orange1.1g001966m.g, orange1.1g001968m.g, orange1.1g001984m.g, orange1.1g001988m.g,
orange1.1g001999m.g, orange1.1g002006m.g, orange1.1g002015m.g, orange1.1g002018m.g, orange1.1g002019m.g, orange1.1g002024m.g, orange1.1g002027m.g, orange1.1g002043m.g, orange1.1g002054m.g, orange1.1g002071m.g, orange1.1g002089m.g, orange1.1g002100m.g, orange1.1g002109m.g, orange1.1g002121m.g, orange1.1g002125m.g, orange1.1g002131m.g, orange1.1g002144m.g, orange1.1g002150m.g, orange1.1g002158m.g, orange1.1g002167m.g, orange1.1g002176m.g, orange1.1g002177m.g, orange1.1g002201m.g, orange1.1g002204m.g, orange1.1g002207m.g,
orange1.1g002213m.g, orange1.1g002218m.g, orange1.1g002232m.g, orange1.1g002235m.g, orange1.1g002236m.g, orange1.1g002238m.g, orange1.1g002249m.g, orange1.1g002255m.g, orange1.1g002262m.g, orange1.1g002273m.g, orange1.1g002276m.g, orange1.1g002282m.g, orange1.1g002285m.g, orange1.1g002290m.g, orange1.1g002333m.g, orange1.1g002335m.g, orange1.1g002343m.g, orange1.1g002360m.g, orange1.1g002363m.g, orange1.1g002380m.g, orange1.1g002382m.g, orange1.1g002385m.g, orange1.1g002390m.g, orange1.1g002407m.g, orange1.1g002414m.g,
orange1.1g002431m.g, orange1.1g002433m.g, orange1.1g002446m.g, orange1.1g002460m.g, orange1.1g002462m.g, orange1.1g002470m.g, orange1.1g002483m.g, orange1.1g002489m.g, orange1.1g002505m.g, orange1.1g002512m.g, orange1.1g002548m.g, orange1.1g002549m.g, orange1.1g002562m.g, orange1.1g002569m.g, orange1.1g002585m.g, orange1.1g002609m.g, orange1.1g002615m.g, orange1.1g002621m.g, orange1.1g002624m.g, orange1.1g002640m.g, orange1.1g002642m.g, orange1.1g002672m.g, orange1.1g002677m.g, orange1.1g002681m.g, orange1.1g002703m.g,
orange1.1g002704m.g, orange1.1g002709m.g, orange1.1g002711m.g, orange1.1g002716m.g, orange1.1g002721m.g, orange1.1g002745m.g, orange1.1g002763m.g, orange1.1g002766m.g, orange1.1g002771m.g, orange1.1g002823m.g, orange1.1g002842m.g, orange1.1g002863m.g, orange1.1g002867m.g, orange1.1g002868m.g, orange1.1g002871m.g, orange1.1g002872m.g, orange1.1g002876m.g, orange1.1g002882m.g, orange1.1g002884m.g, orange1.1g002915m.g, orange1.1g002918m.g, orange1.1g002926m.g, orange1.1g002929m.g, orange1.1g002931m.g, orange1.1g002960m.g,
orange1.1g002998m.g, orange1.1g003003m.g, orange1.1g003009m.g, orange1.1g003023m.g, orange1.1g003034m.g, orange1.1g003041m.g, orange1.1g003042m.g, orange1.1g003045m.g, orange1.1g003057m.g, orange1.1g003070m.g, orange1.1g003071m.g, orange1.1g003082m.g, orange1.1g003088m.g, orange1.1g003094m.g, orange1.1g003114m.g, orange1.1g003119m.g, orange1.1g003143m.g, orange1.1g003153m.g, orange1.1g003190m.g, orange1.1g003196m.g, orange1.1g003203m.g, orange1.1g003206m.g, orange1.1g003207m.g, orange1.1g003241m.g, orange1.1g003246m.g,
orange1.1g003254m.g, orange1.1g003309m.g, orange1.1g003365m.g, orange1.1g003417m.g, orange1.1g003429m.g, orange1.1g003442m.g, orange1.1g003465m.g, orange1.1g003487m.g, orange1.1g003501m.g, orange1.1g003511m.g, orange1.1g003530m.g, orange1.1g003550m.g, orange1.1g003561m.g, orange1.1g003567m.g, orange1.1g003568m.g, orange1.1g003576m.g, orange1.1g003580m.g, orange1.1g003581m.g, orange1.1g003582m.g, orange1.1g003591m.g, orange1.1g003612m.g, orange1.1g003620m.g, orange1.1g003623m.g, orange1.1g003637m.g, orange1.1g003648m.g,
orange1.1g003696m.g, orange1.1g003704m.g, orange1.1g003710m.g, orange1.1g003719m.g, orange1.1g003721m.g, orange1.1g003738m.g, orange1.1g003745m.g, orange1.1g003769m.g, orange1.1g003778m.g, orange1.1g003787m.g, orange1.1g003790m.g, orange1.1g003794m.g, orange1.1g003809m.g, orange1.1g003821m.g, orange1.1g003827m.g, orange1.1g003836m.g, orange1.1g003863m.g, orange1.1g003879m.g, orange1.1g003926m.g, orange1.1g003930m.g, orange1.1g003934m.g, orange1.1g003937m.g, orange1.1g003954m.g, orange1.1g003955m.g, orange1.1g003957m.g,
orange1.1g003963m.g, orange1.1g003967m.g, orange1.1g003968m.g, orange1.1g003970m.g, orange1.1g003977m.g, orange1.1g003992m.g, orange1.1g004010m.g, orange1.1g004013m.g, orange1.1g004023m.g, orange1.1g004033m.g, orange1.1g004045m.g, orange1.1g004047m.g, orange1.1g004078m.g, orange1.1g004088m.g, orange1.1g004106m.g, orange1.1g004109m.g, orange1.1g004115m.g, orange1.1g004116m.g, orange1.1g004155m.g, orange1.1g004188m.g, orange1.1g004208m.g, orange1.1g004232m.g, orange1.1g004271m.g, orange1.1g004285m.g, orange1.1g004286m.g,
orange1.1g004294m.g, orange1.1g004310m.g, orange1.1g004355m.g, orange1.1g004359m.g, orange1.1g004365m.g, orange1.1g004402m.g, orange1.1g004410m.g, orange1.1g004424m.g, orange1.1g004453m.g, orange1.1g004470m.g, orange1.1g004483m.g, orange1.1g004508m.g, orange1.1g004515m.g, orange1.1g004540m.g, orange1.1g004547m.g, orange1.1g004550m.g, orange1.1g004564m.g, orange1.1g004579m.g, orange1.1g004628m.g, orange1.1g004645m.g, orange1.1g004663m.g, orange1.1g004665m.g, orange1.1g004666m.g, orange1.1g004673m.g, orange1.1g004724m.g,
orange1.1g004736m.g, orange1.1g004755m.g, orange1.1g004760m.g, orange1.1g004762m.g, orange1.1g004768m.g, orange1.1g004780m.g, orange1.1g004784m.g, orange1.1g004790m.g, orange1.1g004791m.g, orange1.1g004808m.g, orange1.1g004810m.g, orange1.1g004812m.g, orange1.1g004815m.g, orange1.1g004829m.g, orange1.1g004856m.g, orange1.1g004860m.g, orange1.1g004869m.g, orange1.1g004889m.g, orange1.1g004911m.g, orange1.1g004940m.g, orange1.1g004992m.g, orange1.1g005032m.g, orange1.1g005035m.g, orange1.1g005036m.g, orange1.1g005043m.g,
orange1.1g005045m.g, orange1.1g005060m.g, orange1.1g005071m.g, orange1.1g005075m.g, orange1.1g005105m.g, orange1.1g005119m.g, orange1.1g005174m.g, orange1.1g005181m.g, orange1.1g005203m.g, orange1.1g005216m.g, orange1.1g005226m.g, orange1.1g005235m.g, orange1.1g005247m.g, orange1.1g005250m.g, orange1.1g005260m.g, orange1.1g005276m.g, orange1.1g005298m.g, orange1.1g005307m.g, orange1.1g005367m.g, orange1.1g005368m.g, orange1.1g005381m.g, orange1.1g005398m.g, orange1.1g005401m.g, orange1.1g005406m.g, orange1.1g005448m.g,
orange1.1g005507m.g, orange1.1g005512m.g, orange1.1g005522m.g, orange1.1g005544m.g, orange1.1g005548m.g, orange1.1g005570m.g, orange1.1g005582m.g, orange1.1g005610m.g, orange1.1g005620m.g, orange1.1g005652m.g, orange1.1g005654m.g, orange1.1g005662m.g, orange1.1g005666m.g, orange1.1g005678m.g, orange1.1g005707m.g, orange1.1g005713m.g, orange1.1g005719m.g, orange1.1g005730m.g, orange1.1g005734m.g, orange1.1g005739m.g, orange1.1g005749m.g, orange1.1g005756m.g, orange1.1g005762m.g, orange1.1g005777m.g, orange1.1g005793m.g,
orange1.1g005802m.g, orange1.1g005807m.g, orange1.1g005824m.g, orange1.1g005834m.g, orange1.1g005835m.g, orange1.1g005851m.g, orange1.1g005922m.g, orange1.1g005927m.g, orange1.1g005928m.g, orange1.1g005934m.g, orange1.1g005944m.g, orange1.1g005946m.g, orange1.1g005954m.g, orange1.1g005956m.g, orange1.1g005964m.g, orange1.1g005989m.g, orange1.1g005994m.g, orange1.1g006004m.g, orange1.1g006032m.g, orange1.1g006054m.g, orange1.1g006055m.g, orange1.1g006063m.g, orange1.1g006077m.g, orange1.1g006083m.g, orange1.1g006091m.g,
orange1.1g006092m.g, orange1.1g006102m.g, orange1.1g006112m.g, orange1.1g006132m.g, orange1.1g006138m.g, orange1.1g006181m.g, orange1.1g006194m.g, orange1.1g006204m.g, orange1.1g006207m.g, orange1.1g006216m.g, orange1.1g006231m.g, orange1.1g006250m.g, orange1.1g006262m.g, orange1.1g006287m.g, orange1.1g006294m.g, orange1.1g006318m.g, orange1.1g006420m.g, orange1.1g006450m.g, orange1.1g006454m.g, orange1.1g006486m.g, orange1.1g006488m.g, orange1.1g006494m.g, orange1.1g006499m.g, orange1.1g006505m.g, orange1.1g006508m.g,
orange1.1g006525m.g, orange1.1g006538m.g, orange1.1g006550m.g, orange1.1g006559m.g, orange1.1g006585m.g, orange1.1g006592m.g, orange1.1g006594m.g, orange1.1g006615m.g, orange1.1g006619m.g, orange1.1g006640m.g, orange1.1g006641m.g, orange1.1g006642m.g, orange1.1g006643m.g, orange1.1g006655m.g, orange1.1g006659m.g, orange1.1g006663m.g, orange1.1g006664m.g, orange1.1g006668m.g, orange1.1g006672m.g, orange1.1g006675m.g, orange1.1g006678m.g, orange1.1g006689m.g, orange1.1g006692m.g, orange1.1g006694m.g, orange1.1g006740m.g,
orange1.1g006749m.g, orange1.1g006751m.g, orange1.1g006752m.g, orange1.1g006762m.g, orange1.1g006772m.g, orange1.1g006793m.g, orange1.1g006803m.g, orange1.1g006819m.g, orange1.1g006833m.g, orange1.1g006877m.g, orange1.1g006896m.g, orange1.1g006905m.g, orange1.1g006907m.g, orange1.1g006922m.g, orange1.1g006925m.g, orange1.1g006928m.g, orange1.1g006942m.g, orange1.1g006943m.g, orange1.1g006944m.g, orange1.1g006952m.g, orange1.1g006957m.g, orange1.1g006966m.g, orange1.1g006968m.g, orange1.1g006972m.g, orange1.1g006983m.g,
orange1.1g006989m.g, orange1.1g006998m.g, orange1.1g007017m.g, orange1.1g007020m.g, orange1.1g007025m.g, orange1.1g007058m.g, orange1.1g007087m.g, orange1.1g007088m.g, orange1.1g007099m.g, orange1.1g007116m.g, orange1.1g007123m.g, orange1.1g007139m.g, orange1.1g007145m.g, orange1.1g007155m.g, orange1.1g007216m.g, orange1.1g007230m.g, orange1.1g007253m.g, orange1.1g007255m.g, orange1.1g007260m.g, orange1.1g007268m.g, orange1.1g007273m.g, orange1.1g007284m.g, orange1.1g007303m.g, orange1.1g007340m.g, orange1.1g007345m.g,
orange1.1g007374m.g, orange1.1g007393m.g, orange1.1g007398m.g, orange1.1g007403m.g, orange1.1g007420m.g, orange1.1g007426m.g, orange1.1g007451m.g, orange1.1g007458m.g, orange1.1g007464m.g, orange1.1g007469m.g, orange1.1g007492m.g, orange1.1g007498m.g, orange1.1g007528m.g, orange1.1g007532m.g, orange1.1g007541m.g, orange1.1g007560m.g, orange1.1g007579m.g, orange1.1g007586m.g, orange1.1g007611m.g, orange1.1g007622m.g, orange1.1g007639m.g, orange1.1g007640m.g, orange1.1g007642m.g, orange1.1g007653m.g, orange1.1g007688m.g,
orange1.1g007700m.g, orange1.1g007735m.g, orange1.1g007745m.g, orange1.1g007765m.g, orange1.1g007766m.g, orange1.1g007775m.g, orange1.1g007776m.g, orange1.1g007779m.g, orange1.1g007790m.g, orange1.1g007793m.g, orange1.1g007796m.g, orange1.1g007800m.g, orange1.1g007822m.g, orange1.1g007843m.g, orange1.1g007849m.g, orange1.1g007884m.g, orange1.1g007886m.g, orange1.1g007930m.g, orange1.1g007938m.g, orange1.1g007940m.g, orange1.1g007943m.g, orange1.1g007982m.g, orange1.1g008004m.g, orange1.1g008016m.g, orange1.1g008020m.g,
orange1.1g008030m.g, orange1.1g008033m.g, orange1.1g008037m.g, orange1.1g008048m.g, orange1.1g008050m.g, orange1.1g008059m.g, orange1.1g008066m.g, orange1.1g008099m.g, orange1.1g008108m.g, orange1.1g008112m.g, orange1.1g008137m.g, orange1.1g008156m.g, orange1.1g008177m.g, orange1.1g008183m.g, orange1.1g008192m.g, orange1.1g008203m.g, orange1.1g008214m.g, orange1.1g008216m.g, orange1.1g008223m.g, orange1.1g008230m.g, orange1.1g008238m.g, orange1.1g008261m.g, orange1.1g008286m.g, orange1.1g008290m.g, orange1.1g008291m.g,
orange1.1g008305m.g, orange1.1g008310m.g, orange1.1g008312m.g, orange1.1g008336m.g, orange1.1g008353m.g, orange1.1g008363m.g, orange1.1g008364m.g, orange1.1g008366m.g, orange1.1g008373m.g, orange1.1g008398m.g, orange1.1g008401m.g, orange1.1g008428m.g, orange1.1g008439m.g, orange1.1g008447m.g, orange1.1g008454m.g, orange1.1g008458m.g, orange1.1g008466m.g, orange1.1g008467m.g, orange1.1g008506m.g, orange1.1g008532m.g, orange1.1g008553m.g, orange1.1g008565m.g, orange1.1g008569m.g, orange1.1g008597m.g, orange1.1g008631m.g,
orange1.1g008646m.g, orange1.1g008649m.g, orange1.1g008650m.g, orange1.1g008654m.g, orange1.1g008706m.g, orange1.1g008722m.g, orange1.1g008729m.g, orange1.1g008737m.g, orange1.1g008765m.g, orange1.1g008798m.g, orange1.1g008799m.g, orange1.1g008807m.g, orange1.1g008818m.g, orange1.1g008837m.g, orange1.1g008853m.g, orange1.1g008862m.g, orange1.1g008876m.g, orange1.1g008901m.g, orange1.1g008936m.g, orange1.1g008964m.g, orange1.1g008967m.g, orange1.1g008992m.g, orange1.1g009014m.g, orange1.1g009032m.g, orange1.1g009039m.g,
orange1.1g009051m.g, orange1.1g009063m.g, orange1.1g009078m.g, orange1.1g009083m.g, orange1.1g009096m.g, orange1.1g009107m.g, orange1.1g009108m.g, orange1.1g009120m.g, orange1.1g009137m.g, orange1.1g009146m.g, orange1.1g009149m.g, orange1.1g009155m.g, orange1.1g009162m.g, orange1.1g009165m.g, orange1.1g009186m.g, orange1.1g009189m.g, orange1.1g009191m.g, orange1.1g009192m.g, orange1.1g009224m.g, orange1.1g009234m.g, orange1.1g009239m.g, orange1.1g009266m.g, orange1.1g009268m.g, orange1.1g009271m.g, orange1.1g009279m.g,
orange1.1g009283m.g, orange1.1g009301m.g, orange1.1g009323m.g, orange1.1g009340m.g, orange1.1g009344m.g, orange1.1g009349m.g, orange1.1g009360m.g, orange1.1g009363m.g, orange1.1g009367m.g, orange1.1g009383m.g, orange1.1g009393m.g, orange1.1g009466m.g, orange1.1g009474m.g, orange1.1g009475m.g, orange1.1g009490m.g, orange1.1g009502m.g, orange1.1g009513m.g, orange1.1g009527m.g, orange1.1g009530m.g, orange1.1g009556m.g, orange1.1g009561m.g, orange1.1g009571m.g, orange1.1g009572m.g, orange1.1g009576m.g, orange1.1g009582m.g,
orange1.1g009590m.g, orange1.1g009594m.g, orange1.1g009605m.g, orange1.1g009607m.g, orange1.1g009612m.g, orange1.1g009613m.g, orange1.1g009624m.g, orange1.1g009631m.g, orange1.1g009640m.g, orange1.1g009648m.g, orange1.1g009657m.g, orange1.1g009670m.g, orange1.1g009679m.g, orange1.1g009690m.g, orange1.1g009722m.g, orange1.1g009736m.g, orange1.1g009740m.g, orange1.1g009741m.g, orange1.1g009744m.g, orange1.1g009750m.g, orange1.1g009754m.g, orange1.1g009773m.g, orange1.1g009785m.g, orange1.1g009792m.g, orange1.1g009798m.g,
orange1.1g009804m.g, orange1.1g009811m.g, orange1.1g009828m.g, orange1.1g009829m.g, orange1.1g009831m.g, orange1.1g009834m.g, orange1.1g009846m.g, orange1.1g009851m.g, orange1.1g009872m.g, orange1.1g009875m.g, orange1.1g009917m.g, orange1.1g009918m.g, orange1.1g009933m.g, orange1.1g009943m.g, orange1.1g009973m.g, orange1.1g009985m.g, orange1.1g009987m.g, orange1.1g009994m.g, orange1.1g009995m.g, orange1.1g009997m.g, orange1.1g010004m.g, orange1.1g010012m.g, orange1.1g010019m.g, orange1.1g010070m.g, orange1.1g010102m.g,
orange1.1g010120m.g, orange1.1g010129m.g, orange1.1g010138m.g, orange1.1g010142m.g, orange1.1g010148m.g, orange1.1g010160m.g, orange1.1g010171m.g, orange1.1g010206m.g, orange1.1g010215m.g, orange1.1g010264m.g, orange1.1g010268m.g, orange1.1g010289m.g, orange1.1g010296m.g, orange1.1g010300m.g, orange1.1g010302m.g, orange1.1g010304m.g, orange1.1g010319m.g, orange1.1g010324m.g, orange1.1g010325m.g, orange1.1g010334m.g, orange1.1g010335m.g, orange1.1g010336m.g, orange1.1g010349m.g, orange1.1g010359m.g, orange1.1g010372m.g,
orange1.1g010382m.g, orange1.1g010398m.g, orange1.1g010432m.g, orange1.1g010433m.g, orange1.1g010441m.g, orange1.1g010443m.g, orange1.1g010447m.g, orange1.1g010450m.g, orange1.1g010470m.g, orange1.1g010473m.g, orange1.1g010487m.g, orange1.1g010521m.g, orange1.1g010530m.g, orange1.1g010551m.g, orange1.1g010569m.g, orange1.1g010579m.g, orange1.1g010590m.g, orange1.1g010593m.g, orange1.1g010625m.g, orange1.1g010627m.g, orange1.1g010647m.g, orange1.1g010652m.g, orange1.1g010661m.g, orange1.1g010664m.g, orange1.1g010683m.g,
orange1.1g010694m.g, orange1.1g010701m.g, orange1.1g010745m.g, orange1.1g010753m.g, orange1.1g010760m.g, orange1.1g010762m.g, orange1.1g010763m.g, orange1.1g010785m.g, orange1.1g010789m.g, orange1.1g010830m.g, orange1.1g010883m.g, orange1.1g010895m.g, orange1.1g010899m.g, orange1.1g010901m.g, orange1.1g010903m.g, orange1.1g010941m.g, orange1.1g010944m.g, orange1.1g010968m.g, orange1.1g010984m.g, orange1.1g010997m.g, orange1.1g011001m.g, orange1.1g011021m.g, orange1.1g011041m.g, orange1.1g011042m.g, orange1.1g011045m.g,
orange1.1g011048m.g, orange1.1g011068m.g, orange1.1g011075m.g, orange1.1g011080m.g, orange1.1g011093m.g, orange1.1g011105m.g, orange1.1g011131m.g, orange1.1g011145m.g, orange1.1g011146m.g, orange1.1g011182m.g, orange1.1g011186m.g, orange1.1g011204m.g, orange1.1g011218m.g, orange1.1g011248m.g, orange1.1g011249m.g, orange1.1g011254m.g, orange1.1g011278m.g, orange1.1g011288m.g, orange1.1g011308m.g, orange1.1g011329m.g, orange1.1g011333m.g, orange1.1g011345m.g, orange1.1g011353m.g, orange1.1g011359m.g, orange1.1g011370m.g,
orange1.1g011388m.g, orange1.1g011394m.g, orange1.1g011410m.g, orange1.1g011411m.g, orange1.1g011416m.g, orange1.1g011425m.g, orange1.1g011434m.g, orange1.1g011435m.g, orange1.1g011438m.g, orange1.1g011447m.g, orange1.1g011477m.g, orange1.1g011479m.g, orange1.1g011522m.g, orange1.1g011528m.g, orange1.1g011534m.g, orange1.1g011535m.g, orange1.1g011550m.g, orange1.1g011558m.g, orange1.1g011570m.g, orange1.1g011604m.g, orange1.1g011621m.g, orange1.1g011623m.g, orange1.1g011625m.g, orange1.1g011626m.g, orange1.1g011640m.g,
orange1.1g011649m.g, orange1.1g011680m.g, orange1.1g011685m.g, orange1.1g011689m.g, orange1.1g011707m.g, orange1.1g011727m.g, orange1.1g011729m.g, orange1.1g011760m.g, orange1.1g011774m.g, orange1.1g011790m.g, orange1.1g011797m.g, orange1.1g011805m.g, orange1.1g011818m.g, orange1.1g011819m.g, orange1.1g011828m.g, orange1.1g011841m.g, orange1.1g011851m.g, orange1.1g011853m.g, orange1.1g011866m.g, orange1.1g011885m.g, orange1.1g011938m.g, orange1.1g011952m.g, orange1.1g011955m.g, orange1.1g011956m.g, orange1.1g011966m.g,
orange1.1g011995m.g, orange1.1g012054m.g, orange1.1g012061m.g, orange1.1g012070m.g, orange1.1g012083m.g, orange1.1g012099m.g, orange1.1g012104m.g, orange1.1g012111m.g, orange1.1g012112m.g, orange1.1g012129m.g, orange1.1g012154m.g, orange1.1g012164m.g, orange1.1g012180m.g, orange1.1g012199m.g, orange1.1g012213m.g, orange1.1g012223m.g, orange1.1g012226m.g, orange1.1g012237m.g, orange1.1g012250m.g, orange1.1g012264m.g, orange1.1g012274m.g, orange1.1g012289m.g, orange1.1g012294m.g, orange1.1g012308m.g, orange1.1g012334m.g,
orange1.1g012349m.g, orange1.1g012385m.g, orange1.1g012396m.g, orange1.1g012423m.g, orange1.1g012432m.g, orange1.1g012433m.g, orange1.1g012451m.g, orange1.1g012463m.g, orange1.1g012476m.g, orange1.1g012484m.g, orange1.1g012486m.g, orange1.1g012492m.g, orange1.1g012494m.g, orange1.1g012506m.g, orange1.1g012521m.g, orange1.1g012524m.g, orange1.1g012536m.g, orange1.1g012545m.g, orange1.1g012597m.g, orange1.1g012618m.g, orange1.1g012625m.g, orange1.1g012641m.g, orange1.1g012654m.g, orange1.1g012688m.g, orange1.1g012690m.g,
orange1.1g012705m.g, orange1.1g012719m.g, orange1.1g012726m.g, orange1.1g012734m.g, orange1.1g012744m.g, orange1.1g012745m.g, orange1.1g012747m.g, orange1.1g012765m.g, orange1.1g012778m.g, orange1.1g012788m.g, orange1.1g012793m.g, orange1.1g012810m.g, orange1.1g012821m.g, orange1.1g012836m.g, orange1.1g012853m.g, orange1.1g012860m.g, orange1.1g012881m.g, orange1.1g012904m.g, orange1.1g012924m.g, orange1.1g012925m.g, orange1.1g012942m.g, orange1.1g012960m.g, orange1.1g012973m.g, orange1.1g012975m.g, orange1.1g012979m.g,
orange1.1g012989m.g, orange1.1g013002m.g, orange1.1g013011m.g, orange1.1g013037m.g, orange1.1g013038m.g, orange1.1g013040m.g, orange1.1g013049m.g, orange1.1g013051m.g, orange1.1g013059m.g, orange1.1g013079m.g, orange1.1g013096m.g, orange1.1g013113m.g, orange1.1g013128m.g, orange1.1g013153m.g, orange1.1g013155m.g, orange1.1g013180m.g, orange1.1g013191m.g, orange1.1g013197m.g, orange1.1g013213m.g, orange1.1g013225m.g, orange1.1g013227m.g, orange1.1g013231m.g, orange1.1g013263m.g, orange1.1g013288m.g, orange1.1g013296m.g,
orange1.1g013300m.g, orange1.1g013307m.g, orange1.1g013313m.g, orange1.1g013320m.g, orange1.1g013325m.g, orange1.1g013335m.g, orange1.1g013355m.g, orange1.1g013391m.g, orange1.1g013401m.g, orange1.1g013416m.g, orange1.1g013446m.g, orange1.1g013452m.g, orange1.1g013464m.g, orange1.1g013470m.g, orange1.1g013480m.g, orange1.1g013492m.g, orange1.1g013500m.g, orange1.1g013528m.g, orange1.1g013556m.g, orange1.1g013565m.g, orange1.1g013572m.g, orange1.1g013579m.g, orange1.1g013590m.g, orange1.1g013592m.g, orange1.1g013598m.g,
orange1.1g013602m.g, orange1.1g013628m.g, orange1.1g013629m.g, orange1.1g013658m.g, orange1.1g013684m.g, orange1.1g013686m.g, orange1.1g013722m.g, orange1.1g013725m.g, orange1.1g013736m.g, orange1.1g013738m.g, orange1.1g013766m.g, orange1.1g013798m.g, orange1.1g013820m.g, orange1.1g013829m.g, orange1.1g013839m.g, orange1.1g013860m.g, orange1.1g013897m.g, orange1.1g013918m.g, orange1.1g013948m.g, orange1.1g013966m.g, orange1.1g013997m.g, orange1.1g014001m.g, orange1.1g014012m.g, orange1.1g014046m.g, orange1.1g014100m.g,
orange1.1g014103m.g, orange1.1g014121m.g, orange1.1g014130m.g, orange1.1g014147m.g, orange1.1g014161m.g, orange1.1g014180m.g, orange1.1g014184m.g, orange1.1g014185m.g, orange1.1g014189m.g, orange1.1g014198m.g, orange1.1g014215m.g, orange1.1g014216m.g, orange1.1g014222m.g, orange1.1g014230m.g, orange1.1g014260m.g, orange1.1g014266m.g, orange1.1g014290m.g, orange1.1g014312m.g, orange1.1g014326m.g, orange1.1g014327m.g, orange1.1g014348m.g, orange1.1g014352m.g, orange1.1g014353m.g, orange1.1g014362m.g, orange1.1g014405m.g,
orange1.1g014423m.g, orange1.1g014425m.g, orange1.1g014430m.g, orange1.1g014438m.g, orange1.1g014449m.g, orange1.1g014468m.g, orange1.1g014471m.g, orange1.1g014510m.g, orange1.1g014536m.g, orange1.1g014548m.g, orange1.1g014555m.g, orange1.1g014578m.g, orange1.1g014584m.g, orange1.1g014688m.g, orange1.1g014696m.g, orange1.1g014703m.g, orange1.1g014748m.g, orange1.1g014750m.g, orange1.1g014754m.g, orange1.1g014755m.g, orange1.1g014759m.g, orange1.1g014781m.g, orange1.1g014792m.g, orange1.1g014794m.g, orange1.1g014795m.g,
orange1.1g014818m.g, orange1.1g014823m.g, orange1.1g014839m.g, orange1.1g014841m.g, orange1.1g014862m.g, orange1.1g014897m.g, orange1.1g014898m.g, orange1.1g014928m.g, orange1.1g014932m.g, orange1.1g014936m.g, orange1.1g014937m.g, orange1.1g014942m.g, orange1.1g014957m.g, orange1.1g014966m.g, orange1.1g014993m.g, orange1.1g015012m.g, orange1.1g015032m.g, orange1.1g015038m.g, orange1.1g015040m.g, orange1.1g015046m.g, orange1.1g015053m.g, orange1.1g015076m.g, orange1.1g015094m.g, orange1.1g015104m.g, orange1.1g015112m.g,
orange1.1g015115m.g, orange1.1g015117m.g, orange1.1g015129m.g, orange1.1g015143m.g, orange1.1g015158m.g, orange1.1g015176m.g, orange1.1g015203m.g, orange1.1g015210m.g, orange1.1g015216m.g, orange1.1g015227m.g, orange1.1g015247m.g, orange1.1g015251m.g, orange1.1g015255m.g, orange1.1g015272m.g, orange1.1g015294m.g, orange1.1g015298m.g, orange1.1g015322m.g, orange1.1g015339m.g, orange1.1g015341m.g, orange1.1g015362m.g, orange1.1g015381m.g, orange1.1g015391m.g, orange1.1g015393m.g, orange1.1g015397m.g, orange1.1g015403m.g,
orange1.1g015428m.g, orange1.1g015430m.g, orange1.1g015434m.g, orange1.1g015459m.g, orange1.1g015477m.g, orange1.1g015480m.g, orange1.1g015500m.g, orange1.1g015503m.g, orange1.1g015522m.g, orange1.1g015555m.g, orange1.1g015559m.g, orange1.1g015560m.g, orange1.1g015567m.g, orange1.1g015569m.g, orange1.1g015623m.g, orange1.1g015627m.g, orange1.1g015632m.g, orange1.1g015648m.g, orange1.1g015682m.g, orange1.1g015708m.g, orange1.1g015713m.g, orange1.1g015728m.g, orange1.1g015731m.g, orange1.1g015743m.g, orange1.1g015750m.g,
orange1.1g015768m.g, orange1.1g015775m.g, orange1.1g015778m.g, orange1.1g015780m.g, orange1.1g015797m.g, orange1.1g015807m.g, orange1.1g015817m.g, orange1.1g015822m.g, orange1.1g015832m.g, orange1.1g015853m.g, orange1.1g015872m.g, orange1.1g015896m.g, orange1.1g015909m.g, orange1.1g015952m.g, orange1.1g015958m.g, orange1.1g015972m.g, orange1.1g015980m.g, orange1.1g015987m.g, orange1.1g015989m.g, orange1.1g016016m.g, orange1.1g016021m.g, orange1.1g016023m.g, orange1.1g016028m.g, orange1.1g016045m.g, orange1.1g016050m.g,
orange1.1g016065m.g, orange1.1g016081m.g, orange1.1g016117m.g, orange1.1g016125m.g, orange1.1g016134m.g, orange1.1g016157m.g, orange1.1g016172m.g, orange1.1g016181m.g, orange1.1g016183m.g, orange1.1g016186m.g, orange1.1g016205m.g, orange1.1g016208m.g, orange1.1g016209m.g, orange1.1g016223m.g, orange1.1g016232m.g, orange1.1g016243m.g, orange1.1g016272m.g, orange1.1g016312m.g, orange1.1g016323m.g, orange1.1g016334m.g, orange1.1g016349m.g, orange1.1g016370m.g, orange1.1g016373m.g, orange1.1g016380m.g, orange1.1g016398m.g,
orange1.1g016410m.g, orange1.1g016414m.g, orange1.1g016458m.g, orange1.1g016521m.g, orange1.1g016560m.g, orange1.1g016578m.g, orange1.1g016580m.g, orange1.1g016594m.g, orange1.1g016596m.g, orange1.1g016640m.g, orange1.1g016642m.g, orange1.1g016651m.g, orange1.1g016655m.g, orange1.1g016658m.g, orange1.1g016666m.g, orange1.1g016680m.g, orange1.1g016684m.g, orange1.1g016687m.g, orange1.1g016688m.g, orange1.1g016692m.g, orange1.1g016704m.g, orange1.1g016743m.g, orange1.1g016751m.g, orange1.1g016752m.g, orange1.1g016755m.g,
orange1.1g016757m.g, orange1.1g016767m.g, orange1.1g016803m.g, orange1.1g016832m.g, orange1.1g016842m.g, orange1.1g016858m.g, orange1.1g016864m.g, orange1.1g016870m.g, orange1.1g016887m.g, orange1.1g016893m.g, orange1.1g016921m.g, orange1.1g016933m.g, orange1.1g016946m.g, orange1.1g016950m.g, orange1.1g016966m.g, orange1.1g016967m.g, orange1.1g016976m.g, orange1.1g016995m.g, orange1.1g017025m.g, orange1.1g017050m.g, orange1.1g017052m.g, orange1.1g017070m.g, orange1.1g017106m.g, orange1.1g017107m.g, orange1.1g017118m.g,
orange1.1g017122m.g, orange1.1g017145m.g, orange1.1g017157m.g, orange1.1g017177m.g, orange1.1g017211m.g, orange1.1g017216m.g, orange1.1g017221m.g, orange1.1g017231m.g, orange1.1g017247m.g, orange1.1g017251m.g, orange1.1g017256m.g, orange1.1g017280m.g, orange1.1g017282m.g, orange1.1g017326m.g, orange1.1g017332m.g, orange1.1g017369m.g, orange1.1g017371m.g, orange1.1g017381m.g, orange1.1g017390m.g, orange1.1g017413m.g, orange1.1g017508m.g, orange1.1g017527m.g, orange1.1g017532m.g, orange1.1g017571m.g, orange1.1g017578m.g,
orange1.1g017594m.g, orange1.1g017601m.g, orange1.1g017621m.g, orange1.1g017627m.g, orange1.1g017681m.g, orange1.1g017689m.g, orange1.1g017694m.g, orange1.1g017699m.g, orange1.1g017702m.g, orange1.1g017732m.g, orange1.1g017733m.g, orange1.1g017736m.g, orange1.1g017738m.g, orange1.1g017748m.g, orange1.1g017772m.g, orange1.1g017787m.g, orange1.1g017793m.g, orange1.1g017798m.g, orange1.1g017811m.g, orange1.1g017819m.g, orange1.1g017822m.g, orange1.1g017824m.g, orange1.1g017825m.g, orange1.1g017846m.g, orange1.1g017862m.g

Regulon: orange1.1g021633m.g targets
